Organism: Asticcacaulis excentricus CB 48 CS 48, genome GCF_000175215.2 (Alphaproteobacteria); 8 of 9 orthologous groups of one pathway present.

- SecA, Preprotein translocase subunit SecA (COG0653): ASTEX_RS16165 (WP_013480709.1, 946 aa)
- SecB, Preprotein translocase subunit SecB (COG1952): ASTEX_RS00740 (WP_232037117.1, 142 aa)
- SecE, Preprotein translocase subunit SecE (COG0690): ASTEX_RS13590 (WP_013480206.1, 100 aa)
- SecG, Protein translocase subunit SecG (COG1314): ASTEX_RS14390 (WP_013480357.1, 180 aa)
- SecY, Preprotein translocase subunit SecY (COG0201): ASTEX_RS04765 (WP_013478478.1, 450 aa)
- Srp, Signal recognition particle GTPase Srp/Ffh (COG0541): ASTEX_RS00975 (WP_013477734.1, 520 aa)
- FtsY, Signal recognition particle GTPase FtsY (COG0552): ASTEX_RS01315 (WP_013477801.1, 313 aa)
- YidC, Membrane protein insertase Oxa1/YidC/SpoIIIJ (COG0706): ASTEX_RS09085 (WP_013479322.1, 658 aa)
Not found in this genome: Oxa1 (COG1422)

Pathway or system: Sec pathway.
